Pathway: Phenylalanine, tyrosine and tryptophan biosynthesis - Fluviispira sanaruensis
KEGG pathway sbf00400
Organism: Fluviispira sanaruensis (Prokaryotes > Bacteria > Bdellovibrionota > Fluviispira)
Derived from the reference map by orthology, which does not show that the pathway is active here.
Class: Metabolism > Amino acid metabolism

[Shikimate pathway, phosphoenolpyruvate + erythrose-4P => chorismate (module M00022, partly present)]
(1) Phosphoenolpyruvate + D-Erythrose 4-phosphate => 2-Dehydro-3-deoxy-D-arabino-heptonate 7-phosphate. Phosphoenolpyruvate + D-Erythrose 4-phosphate + H2O <=> 2-Dehydro-3-deoxy-D-arabino-heptonate 7-phosphate + Orthophosphate (R01826, EC 2.5.1.54). Catalysed by 3-deoxy-7-phosphoheptulonate synthase: JCM31447_15640.
(2) 2-Dehydro-3-deoxy-D-arabino-heptonate 7-phosphate => 3-Dehydroquinate. 2-Dehydro-3-deoxy-D-arabino-heptonate 7-phosphate <=> 3-Dehydroquinate + Orthophosphate (R03083, EC 4.2.3.4). Catalysed by 3-dehydroquinate synthase: JCM31447_15070, JCM31447_15790, JCM31447_25220.
(3) 3-Dehydroquinate <=> 3-Dehydroshikimate. 3-Dehydroquinate <=> 3-Dehydroshikimate + H2O (R03084, EC 4.2.1.10). Catalysed by 3-dehydroquinate dehydratase II: aroQ (JCM31447_314400).
(4) 3-Dehydroshikimate <=> Shikimate. Reaction R02413. No gene is listed for this step.
(5) Shikimate => Shikimate 3-phosphate. ATP + Shikimate <=> ADP + Shikimate 3-phosphate (R02412, EC 2.7.1.71). Catalysed by shikimate kinase: JCM31447_09580.
(6) Shikimate 3-phosphate <=> 5-O-(1-Carboxyvinyl)-3-phosphoshikimate. Phosphoenolpyruvate + Shikimate 3-phosphate <=> Orthophosphate + 5-O-(1-Carboxyvinyl)-3-phosphoshikimate (R03460, EC 2.5.1.19). Catalysed by 3-phosphoshikimate 1-carboxyvinyltransferase: JCM31447_15810.
(7) 5-O-(1-Carboxyvinyl)-3-phosphoshikimate => Chorismate. 5-O-(1-Carboxyvinyl)-3-phosphoshikimate <=> Chorismate + Orthophosphate (R01714, EC 4.2.3.5). Catalysed by chorismate synthase: JCM31447_15800.

[Further reactions]
- Chorismate => Anthranilate. Chorismate + Ammonia <=> Anthranilate + Pyruvate + H2O (R00985, EC 4.1.3.27). Catalysed by anthranilate synthase component II: JCM31447_04080.
- Chorismate => Anthranilate. Chorismate + L-Glutamine <=> Anthranilate + Pyruvate + L-Glutamate (R00986, EC 4.1.3.27). Catalysed by anthranilate synthase component II: JCM31447_04080.
- Anthranilate <=> N-(5-Phospho-D-ribosyl)anthranilate. N-(5-Phospho-D-ribosyl)anthranilate + Diphosphate <=> Anthranilate + 5-Phospho-alpha-D-ribose 1-diphosphate (R01073, EC 2.4.2.18). Catalysed by anthranilate phosphoribosyltransferase: trpD (JCM31447_07620).
- 1-(2-Carboxyphenylamino)-1-deoxy-D-ribulose 5-phosphate <=> Indoleglycerol phosphate. 1-(2-Carboxyphenylamino)-1-deoxy-D-ribulose 5-phosphate <=> Indoleglycerol phosphate + CO2 + H2O (R03508, EC 4.1.1.48). Catalysed by indole-3-glycerol phosphate synthase: JCM31447_07610.
- Phenylpyruvate <=> L-Phenylalanine. L-Phenylalanine + 2-Oxoglutarate <=> Phenylpyruvate + L-Glutamate (R00694, EC 2.6.1.1, 2.6.1.9). Catalysed by aspartate aminotransferase: JCM31447_07590; histidinol-phosphate aminotransferase: JCM31447_21130; aspartate aminotransferase: JCM31447_20410.
- 3-(4-Hydroxyphenyl)pyruvate <=> L-Tyrosine. L-Tyrosine + 2-Oxoglutarate <=> 3-(4-Hydroxyphenyl)pyruvate + L-Glutamate (R00734, EC 2.6.1.1, 2.6.1.9). Catalysed by aspartate aminotransferase: JCM31447_07590; histidinol-phosphate aminotransferase: JCM31447_21130; aspartate aminotransferase: JCM31447_20410.
- L-Phenylalanine => L-Tyrosine. Tetrahydrobiopterin + L-Phenylalanine + Oxygen <=> Dihydrobiopterin + L-Tyrosine + H2O (R01795, EC 1.14.16.1). Catalysed by phenylalanine-4-hydroxylase: JCM31447_12220.
